Isopentenyl diphosphate biosynthesis via mevalonate pathway in Epicoccum nigrum

Class: Isoprenoid biosynthesis. Proteins placed by automatic annotation (unreviewed entries).

Sub-pathway: isopentenyl diphosphate from (R)-mevalonate
Step 1 of 3: mevalonate kinase (EC 2.7.1.36). Genes: B5807_01627 (A0A1Y2MEN5)
  (R)-mevalonate + ATP = (R)-5-phosphomevalonate + ADP + H(+) [RHEA:17065]
Step 2 of 3: phosphomevalonate kinase (EC 2.7.4.2). Genes: B5807_09551 (A0A1Y2LPD8)
  (R)-5-phosphomevalonate + ATP = (R)-5-diphosphomevalonate + ADP [RHEA:16341]
Step 3 of 3: diphosphomevalonate decarboxylase (EC 4.1.1.33). Genes: B5807_11827 (A0A1Y2LI50)
  (R)-5-diphosphomevalonate + ATP = isopentenyl diphosphate + ADP + CO2 + phosphate [RHEA:23732]
